A KEGG organism pathway
Organism: Aedes albopictus (Asian tiger mosquito) (Eukaryotes > Animals > Insects > Diptera)
Genes are placed on KEGG's reference pathway by orthology. The organism may not use every step.

Reactions:
Malonyl-[acp] methyl ester => 3-Ketoglutaryl-[acp] methyl ester. Malonyl-[acp] methyl ester + Malonyl-[acyl-carrier protein] <=> 3-Ketoglutaryl-[acp] methyl ester + CO2 + Acyl-carrier protein (R10115, EC 2.3.1.179). Catalysed by 3-oxoacyl-[acyl-carrier-protein] synthase II: 109398827.
Glutaryl-[acp] methyl ester => 3-Ketopimeloyl-[acp] methyl ester. Glutaryl-[acp] methyl ester + Malonyl-[acyl-carrier protein] <=> 3-Ketopimeloyl-[acp] methyl ester + CO2 + Acyl-carrier protein (R10119, EC 2.3.1.179). Catalysed by 3-oxoacyl-[acyl-carrier-protein] synthase II: 109398827.
Biotin => Biotinyl-5'-AMP. ATP + Biotin <=> Diphosphate + Biotinyl-5'-AMP (R01074, EC 6.3.4.10, 6.3.4.11, 6.3.4.15, 6.3.4.9). Catalysed by biotin---protein ligase: Hcs (109404810).
Biotinyl-5'-AMP => Holo-[carboxylase]. Biotinyl-5'-AMP + Apo-[carboxylase] <=> AMP + Holo-[carboxylase] (R05145, EC 6.3.4.10, 6.3.4.11, 6.3.4.15, 6.3.4.9). Catalysed by biotin---protein ligase: Hcs.

Compounds on the reference map, across all species:
L-Lysine; Urea; Biotin; 7,8-Diaminononanoate; Pimeloyl-CoA; 8-Amino-7-oxononanoate; Malonyl-[acyl-carrier protein]; Biotinyl-CoA; Dethiobiotin; Pimelate; Biocytin; Biotinyl-5'-AMP; Holo-[carboxylase]; Malonyl-[acp] methyl ester; Pimeloyl-[acyl-carrier protein]; Pimeloyl-[acyl-carrier protein] methyl ester; 3-Ketoglutaryl-[acp] methyl ester; 3-Hydroxyglutaryl-[acp] methyl ester; Enoylglutaryl-[acp] methyl ester; Glutaryl-[acp] methyl ester; 3-Ketopimeloyl-[acp] methyl ester; 3-Hydroxypimeloyl-[acp] methyl ester; Enoylpimeloyl-[acp] methyl ester; Bisnorbiotin; Tetranorbiotin; Biotin sulfoxide; Biotin sulfone; Long-chain acyl-[acyl-carrier protein]; 8-Amino-7-(carboxyamino)nonanoate

Name of this pathway: Biotin metabolism - Aedes albopictus (Asian tiger mosquito)
KEGG pathway aalb00780
Class: Metabolism > Metabolism of cofactors and vitamins

Biotin (vitamin H or vitamin B7) is the essential cofactor of biotin-dependent carboxylases, such as pyruvate carboxylase and acetyl-CoA carboxylase. Mammals cannot synthesize biotin, while in bacteria, fungi, and plants it is synthesized from pimelate thioester through different pathways. In E. coli and many organisms, pimelate thioester is derived from malonyl-ACP. The pathway starts with the methylation to malonyl-ACP methyl ester, followed by the fatty acid chain elongation cycle to form pimeloyl-ACP methyl ester, which is then demethylated to form pimeloyl-ACP. Pimeloyl-ACP is converted to biotin through the final four steps in the biotin bicyclic ring assembly, which are conserved among biotin-producing organisms. In B. subtilis, biotin is derived from pimeloyl-ACP formed by oxidative cleavage of long-chain acyl-ACPs. Some bacteria synthesize biotin from pimeloyl-CoA derived from pimelate. Biotin is covalently attached to biotin-dependent carboxylase by biotin protein ligase, also known as holocarboxylase synthase in mammals, to form an active holocarboxylase. After degradation of the biotinylated carboxylase into biocytin, it is further degraded by biotinidase to release free biotin, which is recycled in holocarboxylase synthesis. Biotin is catabolized by beta-oxidation of the valeric acid side chain or oxidation of sulfur in the heterocyclic ring.

Related pathways:
Fatty acid biosynthesis; Lysine degradation
